# Chryseobacterium sp. JV274 F3_Prior

Carbohydrate-active enzymes of this genome, by CAZy family (locus or protein name [GenBank protein]).
Taxonomy ID: 1932669
Lineage: cellular organisms; Bacteria; Pseudomonadati; FCB group; Bacteroidota/Chlorobiota group; Bacteroidota; Flavobacteriia; Flavobacteriales; Weeksellaceae; Chryseobacterium group; Chryseobacterium; unclassified Chryseobacterium
Glycoside Hydrolases (GH) in 59 proteins; GlycosylTransferases (GT) in 56 proteins; Polysaccharide Lyases (PL) in 5 proteins; Carbohydrate Esterases (CE) in 9 proteins; Auxiliary Activitys (AA) in 1 proteins; Carbohydrate-Binding Modules (CBM) in 11 proteins

GH2
  CHRYMOREF3P_4448 [CAD0224986.1]
GH3
  CHRYMOREF3P_3459 [CAD0223241.1]
  CHRYMOREF3P_4929 (BglX) [CAD0225916.1]
  CHRYMOREF3P_1079 (BglX) [CAD0219461.1]
  CHRYMOREF3P_1311 [CAD0219980.1]
  CHRYMOREF3P_1376 [CAD0220151.1]
GH5+CBM6
  CHRYMOREF3P_1051 [CAD0219378.1]
GH13
  CHRYMOREF3P_4570 (SusA) [CAD0225230.1]
  CHRYMOREF3P_1723 [CAD0220714.1]
  CHRYMOREF3P_2039 [CAD0221046.1]
  CHRYMOREF3P_2280 (AmyA) [CAD0221420.1]
GH16
  CHRYMOREF3P_4930 (BglA) [CAD0225917.1]
GH18
  CHRYMOREF3P_3128 [CAD0222853.1]
  CHRYMOREF3P_3127 [CAD0222852.1]
GH18+CE4+GT2
  CHRYMOREF3P_4089 [CAD0224471.1]
GH19
  CHRYMOREF3P_1683 [CAD0220634.1]
GH20
  CHRYMOREF3P_4435 [CAD0224960.1]
GH23
  CHRYMOREF3P_3929 [CAD0224155.1]
GH24
  CHRYMOREF3P_1216 [CAD0219789.1]
  CHRYMOREF3P_0081 [CAD0218121.1]
  CHRYMOREF3P_1504 [CAD0220279.1]
GH25
  CHRYMOREF3P_2138 [CAD0221145.1]
GH28
  CHRYMOREF3P_1143 [CAD0219643.1]
  CHRYMOREF3P_1165 [CAD0219687.1]
  CHRYMOREF3P_1126 [CAD0219601.1]
GH29
  CHRYMOREF3P_4883 [CAD0225870.1]
  CHRYMOREF3P_1312 [CAD0219983.1]
GH30
  CHRYMOREF3P_0001 (fragment) [CAD0218022.1]
  CHRYMOREF3P_4928 [CAD0225915.1]
GH32
  CHRYMOREF3P_1186 [CAD0219729.1]
  CHRYMOREF3P_1190 [CAD0219737.1]
GH35
  CHRYMOREF3P_3372 [CAD0223097.1]
GH37
  CHRYMOREF3P_2090 (TreA) [CAD0221097.1]
GH43
  CHRYMOREF3P_3398 [CAD0223127.1]
GH43+CBM91
  CHRYMOREF3P_1163 [CAD0219683.1]
GH73+CBM50+CBM50
  CHRYMOREF3P_1733 [CAD0220734.1]
GH92
  CHRYMOREF3P_3125 [CAD0222850.1]
  CHRYMOREF3P_3130 [CAD0222855.1]
  CHRYMOREF3P_3470 [CAD0223263.1]
  CHRYMOREF3P_1829 [CAD0220836.1]
GH95
  CHRYMOREF3P_1171 [CAD0219699.1]
GH97
  CHRYMOREF3P_4568 (SusB) [CAD0225226.1]
GH99
  CHRYMOREF3P_2369 [CAD0221633.1]
GH105
  CHRYMOREF3P_1162 [CAD0219681.1]
  CHRYMOREF3P_1139 [CAD0219635.1]
GH106
  CHRYMOREF3P_1141 [CAD0219639.1]
GH109
  CHRYMOREF3P_1343 (NagA) [CAD0220081.1]
GH117
  CHRYMOREF3P_1129 [CAD0219610.1]
GH125
  CHRYMOREF3P_3126 [CAD0222851.1]
GH130
  CHRYMOREF3P_3124 [CAD0222849.1]
  CHRYMOREF3P_4135 [CAD0224546.1]
GH144
  CHRYMOREF3P_1081 [CAD0219467.1]
GH171
  CHRYMOREF3P_1703 [CAD0220674.1]
GHnc
  CHRYMOREF3P_3734 [CAD0223863.1]
  CHRYMOREF3P_3425 [CAD0223181.1]
  CHRYMOREF3P_4097 [CAD0224487.1]
GT1
  CHRYMOREF3P_3415 [CAD0223161.1]
GT1+GT1
  CHRYMOREF3P_1404 [CAD0220179.1]
GT2
  CHRYMOREF3P_3141 [CAD0222866.1]
  CHRYMOREF3P_3230 [CAD0222955.1]
  CHRYMOREF3P_2411 [CAD0221742.1]
  CHRYMOREF3P_4047 [CAD0224387.1]
  CHRYMOREF3P_3235 [CAD0222960.1]
  CHRYMOREF3P_3849 [CAD0224023.1]
  CHRYMOREF3P_2558 [CAD0222034.1]
  CHRYMOREF3P_2443 (SunS) [CAD0221806.1]
  CHRYMOREF3P_0344 (YkcC) [CAD0218436.1]
  CHRYMOREF3P_2117 [CAD0221124.1]
  CHRYMOREF3P_2449 [CAD0221818.1]
  CHRYMOREF3P_3233 [CAD0222958.1]
  CHRYMOREF3P_0559 [CAD0218676.1]
  CHRYMOREF3P_0667 [CAD0218798.1]
  CHRYMOREF3P_3992 [CAD0224277.1]
  CHRYMOREF3P_2441 [CAD0221802.1]
  CHRYMOREF3P_2529 [CAD0221974.1]
  CHRYMOREF3P_0748 [CAD0218884.1]
  CHRYMOREF3P_4373 [CAD0224836.1]
  CHRYMOREF3P_3237 (fragment) [CAD0222962.1]
  CHRYMOREF3P_3238 [CAD0222963.1]
  CHRYMOREF3P_3227 [CAD0222952.1]
GT4
  CHRYMOREF3P_1881 [CAD0220888.1]
  CHRYMOREF3P_0809 [CAD0218946.1]
  CHRYMOREF3P_3226 [CAD0222951.1]
  CHRYMOREF3P_2447 [CAD0221814.1]
  CHRYMOREF3P_4134 [CAD0224545.1]
  CHRYMOREF3P_4051 [CAD0224395.1]
  CHRYMOREF3P_4049 [CAD0224391.1]
  CHRYMOREF3P_2445 [CAD0221810.1]
  CHRYMOREF3P_3221 [CAD0222946.1]
  CHRYMOREF3P_3458 (BshA) [CAD0223239.1]
  CHRYMOREF3P_2917 [CAD0222633.1]
  CHRYMOREF3P_2638 [CAD0222156.1]
  CHRYMOREF3P_2446 [CAD0221812.1]
  CHRYMOREF3P_1884 [CAD0220891.1]
  CHRYMOREF3P_0346 [CAD0218438.1]
GT5
  CHRYMOREF3P_0756 (GlgA) [CAD0218892.1]
  CHRYMOREF3P_3769 (fragment) [CAD0223933.1]
GT14
  CHRYMOREF3P_1286 [CAD0219929.1]
GT19
  CHRYMOREF3P_2370 (LpxB) [CAD0221636.1]
GT28
  CHRYMOREF3P_2795 (MurG) [CAD0222389.1]
GT30
  CHRYMOREF3P_2413 [CAD0221746.1]
GT32
  CHRYMOREF3P_0978 [CAD0219231.1]
GT35
  CHRYMOREF3P_3757 [CAD0223909.1]
GT51
  CHRYMOREF3P_3051 [CAD0222776.1]
  CHRYMOREF3P_1115 (MtgA) [CAD0219569.1]
GT119
  CHRYMOREF3P_3069 [CAD0222794.1]
  CHRYMOREF3P_2794 [CAD0222387.1]
GT122
  CHRYMOREF3P_2534 [CAD0221984.1]
GT133
  CHRYMOREF3P_1885 [CAD0220892.1]
GTnc
  CHRYMOREF3P_1667 [CAD0220602.1]
  CHRYMOREF3P_2448 [CAD0221816.1]
PL1
  CHRYMOREF3P_1172 [CAD0219701.1]
  CHRYMOREF3P_1176 [CAD0219709.1]
  CHRYMOREF3P_1160 [CAD0219677.1]
PL10
  CHRYMOREF3P_1174 [CAD0219705.1]
PL11
  CHRYMOREF3P_1140 (YesW) [CAD0219637.1]
CE4
  CHRYMOREF3P_2553 [CAD0222022.1]
CE8
  CHRYMOREF3P_1159 [CAD0219675.1]
  CHRYMOREF3P_1167 [CAD0219691.1]
CE11
  CHRYMOREF3P_1864 (Lpxc/fabZ) [CAD0220871.1]
CE12
  CHRYMOREF3P_1164 [CAD0219685.1]
  CHRYMOREF3P_1168 (RhgT) [CAD0219693.1]
  CHRYMOREF3P_1142 [CAD0219641.1]
CE14
  CHRYMOREF3P_2399 (BshB) [CAD0221718.1]
AA10+CBM5
  CHRYMOREF3P_4552 [CAD0225194.1]
CBM13
  CHRYMOREF3P_2382 [CAD0221672.1]
CBM20+CBM20+GH77
  CHRYMOREF3P_3446 [CAD0223215.1]
CBM48
  CHRYMOREF3P_2179 [CAD0221218.1]
CBM48+GH13
  CHRYMOREF3P_0757 (GlgB) [CAD0218893.1]
CBM50+CBM50+CBM50+CBM50
  CHRYMOREF3P_3261 [CAD0222986.1]
CBM98+CBM48+GH13
  CHRYMOREF3P_2682 [CAD0222200.1]